Carbohydrate-active enzymes of one genome, by CAZy family (locus or protein name [GenBank protein]).
Glycoside Hydrolases (GH) in 15 proteins; GlycosylTransferases (GT) in 47 proteins; Carbohydrate Esterases (CE) in 1 proteins; Carbohydrate-Binding Modules (CBM) in 13 proteins

GH13 (1): M9Y03_07115 (TreC) [URI12674.1]
GH25 (1): M9Y03_03565 [URI13478.1]
GH25+CBM50 (1): M9Y03_09195 [URI13834.1]
GH32 (1): M9Y03_00460 [URI12944.1]
GH33 (1): M9Y03_08400 (fragment) [URI13685.1]
GH53 (1): M9Y03_07165 [URI12684.1]
GH65 (1): M9Y03_06040 [URI12475.1]
GH73 (2): M9Y03_07160 [URI12683.1]; M9Y03_06190 [URI12503.1]
GH126 (1): M9Y03_04735 [URI12234.1]
GT2 (15): M9Y03_04720 [URI12231.1]; M9Y03_07355 [URI12718.1]; M9Y03_00370 [URI12930.1]; M9Y03_00360 [URI12928.1]; M9Y03_07410 [URI12727.1]; M9Y03_00355 [URI12927.1]; M9Y03_00320 [URI12920.1]; M9Y03_00490 [URI12950.1]; M9Y03_00365 [URI12929.1]; M9Y03_00935 [URI13034.1]; M9Y03_00055 [URI12873.1]; M9Y03_07400 (fragment) [URI13640.1]; M9Y03_00325 [URI12921.1]; M9Y03_07350 [URI12717.1]; M9Y03_03680 [URI13499.1]
GT2+GT8 (1): M9Y03_00375 [URI12931.1]
GT4 (7): M9Y03_00315 (GtfA) [URI13650.1]; M9Y03_07370 [URI12720.1]; M9Y03_01735 [URI13173.1]; M9Y03_07340 [URI12715.1]; M9Y03_07375 [URI12721.1]; M9Y03_01740 [URI13174.1]; M9Y03_07405 [URI12726.1]
GT5 (1): M9Y03_06100 (GlgA) [URI12485.1]
GT8 (3): M9Y03_00380 [URI12932.1]; M9Y03_00345 [URI12925.1]; M9Y03_00330 (GtfB) [URI12922.1]
GT14 (1): M9Y03_07295 [URI12706.1]
GT26 (1): M9Y03_05915 [URI12457.1]
GT28 (1): M9Y03_04870 (MurG) [URI12258.1]
GT32 (1): M9Y03_03675 [URI13498.1]
GT35 (1): M9Y03_06095 [URI12484.1]
GT51 (2): M9Y03_04430 [URI12177.1]; M9Y03_02310 [URI13241.1]
GT111 (1): M9Y03_07415 [URI12728.1]
GT113 (6): M9Y03_00340 [URI12924.1]; M9Y03_00335 (fragment) [URI12923.1]; M9Y03_07305 [URI12708.1]; M9Y03_03670 [URI13497.1]; M9Y03_00350 [URI12926.1]; M9Y03_07300 [URI12707.1]
GT119 (2): M9Y03_03225 [URI13412.1]; M9Y03_02970 [URI13362.1]
GT125 (3): M9Y03_07345 [URI12716.1]; M9Y03_07310 (fragment) [URI12709.1]; M9Y03_00910 [URI13029.1]
CE9 (1): M9Y03_06910 (NagA) [URI12635.1]
CBM34+GH13 (3): M9Y03_00470 [URI12946.1]; M9Y03_06090 [URI12483.1]; M9Y03_06120 [URI12489.1]
CBM40+GH33 (1): M9Y03_08405 (fragment) [URI13686.1]
CBM48+GH13 (1): M9Y03_06115 (GlgB) [URI12488.1]
CBM50 (6): M9Y03_04790 [URI12244.1]; M9Y03_04295 [URI12152.1]; M9Y03_04800 [URI12246.1]; M9Y03_06545 [URI12565.1]; M9Y03_01695 [URI13165.1]; M9Y03_05975 [URI12462.1]
CBM50+CBM50+CBM50 (1): M9Y03_00595 [URI12969.1]

Name of this entry: Ligilactobacillus salivarius S01.